Organism: Salvia bowleyana
Source: MapMan bin assignment (PLAZA 5.0)

Genes assigned to this bin (4):
SalBow2G1772, SalBow2G2095, SalBow6G2218, SalBow6G7020

MapMan bin: RNA biosynthesis > RNA polymerase II-dependent transcription > transcription elongation > ELONGATOR transcription elongation complex > associated regulatory component DRL1
Identifier: 15.3.5.2.7
Parent bin: RNA biosynthesis > RNA polymerase II-dependent transcription > transcription elongation > ELONGATOR transcription elongation complex
